A KEGG organism pathway
Organism: Campylobacter upsaliensis (Prokaryotes > Bacteria > Campylobacterota > Campylobacter)
Derived from the reference map by orthology, which does not show that the pathway is active here.

Reaction sequence 1 (genes listed for only part of it)
1. D-Erythrose 4-phosphate <=> 4-Phospho-D-erythronate. Reaction R01825. No gene is listed for this step.
2. 4-Phospho-D-erythronate <=> 2-Oxo-3-hydroxy-4-phosphobutanoate. Reaction R04210. No gene is listed for this step.
3. 2-Oxo-3-hydroxy-4-phosphobutanoate <=> O-Phospho-4-hydroxy-L-threonine. O-Phospho-4-hydroxy-L-threonine + 2-Oxoglutarate <=> 2-Oxo-3-hydroxy-4-phosphobutanoate + L-Glutamate (R05085, EC 2.6.1.52). Catalysed by phosphoserine aminotransferase: serC (CUP3940_1090).
4. O-Phospho-4-hydroxy-L-threonine => 2-Amino-3-oxo-4-phosphonooxybutyrate. O-Phospho-4-hydroxy-L-threonine + NAD+ <=> 2-Amino-3-oxo-4-phosphonooxybutyrate + NADH + H+ (R05681, EC 1.1.1.262). Catalysed by 4-hydroxythreonine-4-phosphate dehydrogenase: pdxA (CUP3940_0706).
5. 2-Amino-3-oxo-4-phosphonooxybutyrate => 3-Amino-2-oxopropyl phosphate. 2-Amino-3-oxo-4-phosphonooxybutyrate <=> 3-Amino-2-oxopropyl phosphate + CO2 (R07406, EC 1.1.1.262). Catalysed by 4-hydroxythreonine-4-phosphate dehydrogenase: pdxA.
6. 3-Amino-2-oxopropyl phosphate => Pyridoxine phosphate. 3-Amino-2-oxopropyl phosphate + 1-Deoxy-D-xylulose 5-phosphate <=> Pyridoxine phosphate + Orthophosphate + 2 H2O (R05838, EC 2.6.99.2). Catalysed by pyridoxine 5-phosphate synthase: pdxJ (CUP3940_0705).
7. Pyridoxine phosphate => Pyridoxal phosphate. Reaction R00278. No gene is listed for this step.

Further reactions
* O-Phospho-4-hydroxy-L-threonine => 4-Hydroxy-L-threonine. O-Phospho-4-hydroxy-L-threonine + H2O <=> 4-Hydroxy-L-threonine + Orthophosphate (R05086, EC 4.2.3.1). Catalysed by threonine synthase: thrC (CUP3940_0496).

The pathway described above: Vitamin B6 metabolism - Campylobacter upsaliensis
KEGG pathway cux00750
Class: Metabolism > Metabolism of cofactors and vitamins
